Organism: Homo sapiens
Evidence: text mining, prediction, high-throughput screens or automatic expansion of pathway diagrams; not curated as such by hand

Text-mined or predicted regulation:
- Transcription factors without a cited paper, each regulates transcription of [this gene product]: EGR1 [PAZAR, DoRothEA confidence D]; PRDM14 [HOCOMOCO, PAZAR, DoRothEA confidence C]; SETDB1 [ENCODE-proximal]; ZNF274 [ReMap, DoRothEA confidence D]

Intercellular roles and location: intracellular

Target: ZNF433
Identifier: Q8N7K0
Protein name: Zinc finger protein 433